Cell wall organisation > cellulose > cellulose synthase complex (CSC) > microtubule-dependent CSC insertion > matrix polysaccharide-trafficking kinesin (FRA)
Setaria viridis, MapMan bin assignment (PLAZA 5.0)

Identifier: 21.1.1.4.4
Parent bin: Cell wall organisation > cellulose > cellulose synthase complex (CSC) > microtubule-dependent CSC insertion

Genes assigned to this bin (1):
- LOC117846107 (kinesin-like protein KIN-4A)
